A KEGG organism pathway
Organism: Auritidibacter sp. NML130574 (Prokaryotes > Bacteria > Actinomycetota > Auritidibacter)
The steps and any description are KEGG's general ones. This genome's genes are matched to them by orthology.
Only part of this genome's gene assignments is listed here.

## Reactions
- L-Selenocysteine => L-Alanine + Hydrogen selenide. L-Selenocysteine + Reduced acceptor <=> Hydrogen selenide + L-Alanine + Acceptor (R03599, EC 4.4.1.16). Catalysed by cysteine desulfurase / selenocysteine lyase: DCC27_003790.
- L-Selenocysteine => L-Selenocystathionine. O-Phosphorylhomoserine + L-Selenocysteine <=> L-Selenocystathionine + Orthophosphate (R04944, EC 2.5.1.48). Catalysed by cystathionine gamma-synthase: DCC27_000070, DCC27_001850.
- L-Selenocystathionine => Selenohomocysteine. L-Selenocystathionine + H2O <=> Selenohomocysteine + Ammonia + Pyruvate (R04941, EC 4.4.1.13). Catalysed by cysteine-S-conjugate beta-lyase: DCC27_007040.
- Selenohomocysteine => L-Selenomethionine. Selenohomocysteine + 5-Methyltetrahydropteroyltri-L-glutamate <=> L-Selenomethionine + Tetrahydropteroyltri-L-glutamate (R09365, EC 2.1.1.14). Catalysed by 5-methyltetrahydropteroyltriglutamate--homocysteine methyltransferase: DCC27_010080.
- L-Selenomethionine => Selenomethionyl-tRNA(Met). ATP + L-Selenomethionine + tRNA(Met) <=> AMP + Diphosphate + Selenomethionyl-tRNA(Met) (R04773, EC 6.1.1.10). Catalysed by methionyl-tRNA synthetase: DCC27_001930.
- L-Selenocysteine => L-Selenocystathionine. O-Succinyl-L-homoserine + L-Selenocysteine <=> L-Selenocystathionine + Succinate (R04946, EC 2.5.1.48). Catalysed by cystathionine gamma-synthase: DCC27_000070, DCC27_001850.
- Selenite => Hydrogen selenide. Hydrogen selenide + 3 NADP+ + 3 H2O <=> Selenite + 3 NADPH + 5 H+ (R03596, EC 1.8.1.9). Catalysed by thioredoxin reductase (NADPH): trxB (DCC27_009550).
- Methylselenic acid => Methaneselenol. 2 NADPH + 2 H+ + Methylselenic acid <=> 2 NADP+ + 2 H2O + Methaneselenol (R09372, EC 1.8.1.9). Catalysed by thioredoxin reductase (NADPH): trxB.

The pathway described above: Selenocompound metabolism - Auritidibacter sp. NML130574
KEGG pathway aul00450
Class: Metabolism > Metabolism of other amino acids
